Transferases: acyltransferases (EC 2.3) in the metabolic network rhea_YARLI of Yarrowia lipolytica (strain CLIB 122 / E 150) (Yeast) (Candida lipolytica)

- glycylpeptide N-tetradecanoyltransferase: N-terminal glycyl-[protein] + tetradecanoyl-CoA <=> N-tetradecanoylglycyl-[protein] + CoA [generic compartment 1]. Genes: NMT1. EC 2.3.1.97
- acetyl-CoA C-acyltransferase: acetyl-CoA + an acyl-CoA <=> CoA + a 3-oxoacyl-CoA [generic compartment 1]. Genes: POT1. EC 2.3.1.16
- histone acetyltransferase: N(6)-acetyl-L-lysyl-[histone] + CoA <=> L-lysyl-[histone] + acetyl-CoA [generic compartment 1]. Genes: ESA1. EC 2.3.1.48
- protein S-acyltransferase: L-cysteinyl-[protein] + hexadecanoyl-CoA <=> S-hexadecanoyl-L-cysteinyl-[protein] + CoA [generic compartment 1]. Genes: AKR1 or ERF2 or PFA3 or PFA4 or PFA5 or SWF1. EC 2.3.1.225
- N(6)-L-threonylcarbamoyladenine synthase: adenosine(37) in tRNA + L-threonylcarbamoyladenylate <=> N(6)-L-threonylcarbamoyladenosine(37) in tRNA + AMP [generic compartment 1]. Genes: KAE1. EC 2.3.1.234
- tRNA(Phe) {7-[3-amino-3-(methoxycarbonyl)propyl]wyosine(37)-N}-methoxycarbonyltransferase: 7-[(3S)-(3-amino-3-methoxycarbonyl)propyl]wyosine(37) in tRNA(Phe) + S-adenosyl-L-methionine + CO2 <=> wybutosine(37) in tRNA(Phe) + S-adenosyl-L-homocysteine [generic compartment 1]. Genes: PPM2. EC 2.3.1.231
- [acyl-carrier-protein] S-acetyltransferase: acetyl-[ACP] + CoA <=> holo-[ACP] + acetyl-CoA [generic compartment 1]. Genes: FAS1. EC 2.3.1.38
- [acyl-carrier-protein] S-malonyltransferase: holo-[ACP] + malonyl-CoA <=> CoA + carboxyacetyl-[acyl-carrier protein] [generic compartment 1]. Genes: FAS1. EC 2.3.1.39
- histone acetyltransferase: N(6)-acetyl-L-lysyl-[protein] + CoA <=> L-lysyl-[protein] + acetyl-CoA [generic compartment 1]. Genes: ESA1 or GCN5 or HAT1. EC 2.3.1.48
- acetyl-CoA C-acetyltransferase: acetoacetyl-CoA + CoA <=> 2 acetyl-CoA [generic compartment 1]. Genes: PAT1. EC 2.3.1.9
- 5-aminolevulinate synthase: succinyl-CoA + H(+) + glycine <=> CoA + CO2 + 5-aminolevulinate [generic compartment 1]. Genes: HEM1. EC 2.3.1.37
- citrate synthase (unknown stereospecificity): acetyl-CoA + oxaloacetate + H2O <=> citrate + CoA + H(+) [generic compartment 1]. Genes: YALI0E02684g. EC 2.3.3.16
- glutamate N-acetyltransferase: N-acetyl-L-glutamate + L-ornithine <=> L-glutamate + N(2)-acetyl-L-ornithine [generic compartment 1]. Genes: YALI0E13057g. EC 2.3.1.35
- acetyl-CoA:lysine N(6)-acetyltransferase: acetyl-CoA + L-lysine <=> CoA + N(6)-acetyl-L-lysine + H(+) [generic compartment 1]. Genes: LYC1. EC 2.3.1.306
- homocitrate synthase: acetyl-CoA + 2-oxoglutarate + H2O <=> CoA + (2R)-homocitrate + H(+) [generic compartment 1]. Genes: LYS1. EC 2.3.3.14
- 2-methylcitrate synthase: propanoyl-CoA + oxaloacetate + H2O <=> CoA + (2S,3S)-2-methylcitrate + H(+) [generic compartment 1]. Genes: YALI0E02684g. EC 2.3.3.5
- amino-acid N-acetyltransferase: acetyl-CoA + L-glutamate <=> CoA + N-acetyl-L-glutamate + H(+) [generic compartment 1]. Genes: YALI0E13057g or ARG2. EC 2.3.1.1
